EMBL GEMs Patulibacter minatonensis DSM 18081: Sulfur metabolism
Organism: Patulibacter minatonensis DSM 18081
5 reactions and 2 genes.
The model file names no subsystems; reactions are grouped by the subsystem or pathway that their identifiers have in BiGG, VMH, KEGG or MetaCyc, so a group may be only a fragment of its pathway.

1. Adenosine 5'-phosphosulfate reductase;, EC 1.8.4.10
   Adenosine 5'-phosphosulfate + Reduced thioredoxin -> AMP + 2 H+ + Sulfite + Oxidized thioredoxin  (cytosol)
   Genes: WP_051471088.1

2. Thiosulfate Reductase, EC 2.8.1.3
   2 Reduced glutathione + Thiosulfate <-> Oxidized glutathione + Hydrogen sulfide + Sulfite  (cytosol)

3. FMNH2 dependent monooxygenase
   Reduced FMN + O2 + Taurine -> Aminoacetaldehyde + FMN + H+ + H2O + Sulfite  (cytosol)
   Genes: WP_026910013.1

4. Aminoacetaldehyde oxidation
   Aminoacetaldehyde + H2O + Nicotinamide adenine dinucleotide -> Glycine + 2 H+ + Nicotinamide adenine dinucleotide - reduced  (cytosol)

5. Metanesulfonate reductase  NADPH2, EC 1.8.2.2
   3 H2O + 3 Nicotinamide adenine dinucleotide phosphate + Methanethiol <-> 4 H+ + Methanesulfonate + 3 Nicotinamide adenine dinucleotide phosphate - reduced  (cytosol)